Adenosylcobalamin biosynthesis in Dendronalium phyllosphericum CENA369

Class: Cofactor biosynthesis. Proteins placed by automatic annotation (unreviewed entries).

Sub-pathway: cob(II)yrinate a,c-diamide from sirohydrochlorin (anaerobic route)
Step 6 of 10: cobalt-precorrin-5B (C(1))-methyltransferase (EC 2.1.1.195). Genes: cbiD (I8752_19385, A0A8J7I751)
  Co-precorrin-5B + S-adenosyl-L-methionine = Co-precorrin-6A + S-adenosyl-L-homocysteine [RHEA:26285]
Step 10 of 10: cobyrinate a,c-diamide synthase (glutamine-hydrolyzing) (EC 6.3.5.11). Genes: cbiA (I8752_10490, A0A8J7I002)
  cob(II)yrinate + 2 L-glutamine + 2 ATP + 2 H2O = cob(II)yrinate a,c diamide + 2 L-glutamate + 2 ADP + 2 phosphate + 2 H(+) [RHEA:26289]

Sub-pathway: adenosylcobalamin from cob(II)yrinate a,c-diamide
Step 5 of 7: adenosylcobinamide-phosphate guanylyltransferase (EC 2.7.7.62); adenosylcobinamide kinase (EC 2.7.1.156). Genes: cobU (I8752_06955, A0A8J7LD76)
  adenosylcob(III)inamide phosphate + GTP + H(+) = adenosylcob(III)inamide-GDP + diphosphate [RHEA:22712]
  adenosylcob(III)inamide + GTP = adenosylcob(III)inamide phosphate + GDP + H(+) [RHEA:15765]
  adenosylcob(III)inamide + ATP = adenosylcob(III)inamide phosphate + ADP + H(+) [RHEA:15769]
Step 7 of 7: adenosylcobinamide-GDP ribazoletransferase (EC 2.7.8.26). Genes: cobS (I8752_16380, A0A8J7I8S0)
  alpha-ribazole 5'-phosphate + adenosylcob(III)inamide-GDP = adenosylcob(III)alamin 5'-phosphate + GMP + H(+) [RHEA:23560]
  alpha-ribazole + adenosylcob(III)inamide-GDP = adenosylcob(III)alamin + GMP + H(+) [RHEA:16049]

Not placed at a step:
Member: threonine-phosphate decarboxylase (EC 4.1.1.81). Genes: I8752_16130 (A0A8J7I5Z9)
  O-phospho-L-threonine + H(+) = (R)-1-aminopropan-2-yl phosphate + CO2 [RHEA:11492]
Member: tRNA (guanine(46)-N(7))-methyltransferase (EC 2.1.1.33). Genes: cbiT (I8752_20325, A0A8J7I8W2)
  guanosine(46) in tRNA + S-adenosyl-L-methionine = N(7)-methylguanosine(46) in tRNA + S-adenosyl-L-homocysteine [RHEA:42708]
Other members. Genes: cobJ (I8752_02785, A0A8J7HZE8), I8752_02765 (A0A8J7I2Z6), I8752_07455 (A0A8J7I3K9), cobM (I8752_19820, A0A8J7I3R6), cbiE (I8752_10020, A0A8J7I6P7), I8752_35665 (A0A8J7I8R6), I8752_25820 (A0A8J7I8V8), cbiM (I8752_32275, A0A8J7ID01), cobQ (I8752_35830, A0A8J7IG05), I8752_02770 (A0A8J7LBM7), cobD (I8752_14105, A0A8J7LDQ2), cbiN (I8752_32280, A0A8J7LJJ2)
